glycolysis IV (plant cytosol) in Dictyota dichotoma
Subsystem of 16bestgem Dictyota dichotoma MALE, a genome-scale metabolic model of Dictyota dichotoma. It holds 9 reactions and 56 genes.

- β-D-fructofuranose 6-phosphate + diphosphate <-> H+ + phosphate + β-D-fructofuranose 1,6-bisphosphate in the cytosol. 6-phosphofructokinase (pyrophosphate), encoded by (D_dichotoma_M_contig1271_2103_1 and D_dichotoma_M_contig90_19758_1) or (D_dichotoma_M_contig97_20383_1).
- β-D-fructofuranose 1,6-bisphosphate <-> D-glyceraldehyde 3-phosphate + glycerone phosphate in the cytosol. 1,6-Diphosphofructose aldolase, encoded by (D_dichotoma_M_contig313_10818_1) or (D_dichotoma_M_contig794_18764_1) or (D_dichotoma_M_contig898_19731_1) or (D_dichotoma_M_contig3791_12600_1) or (D_dichotoma_M_contig1143_1202_1) or (D_dichotoma_M_contig14_2954_1) or (D_dichotoma_M_contig688_17747_1) or (D_dichotoma_M_contig834_19155_1 and D_dichotoma_M_contig834_19154_1) or (D_dichotoma_M_contig1105_922_1) or (D_dichotoma_M_contig834_19155_1 and D_dichotoma_M_contig834_19154_1 and D_dichotoma_M_contig1105_922_1) or (D_dichotoma_M_contig54_16003_1) or (D_dichotoma_M_contig14_2954_1 and D_dichotoma_M_contig1139_1165_1) or (D_dichotoma_M_contig19_5760_1 and D_dichotoma_M_contig19_5761_1).
- D-glyceraldehyde 3-phosphate <-> glycerone phosphate in the cytosol. D-Glyceraldehyde-3-phosphate ketol-isomerase, encoded by (D_dichotoma_M_contig430_13886_1) or (D_dichotoma_M_contig1925_5891_1) or (D_dichotoma_M_contig417_13582_1 and D_dichotoma_M_contig1203_1650_1) or (D_dichotoma_M_contig1203_1650_1) or (D_dichotoma_M_contig417_13582_1) or (D_dichotoma_M_contig159_4091_1).
- D-glyceraldehyde 3-phosphate + phosphate + NAD+ <-> H+ + 3-phospho-D-glyceroyl phosphate + NADH in the cytosol. D-Glyceraldehyde-3-phosphate:NAD+ oxidoreductase(phosphorylating), encoded by (D_dichotoma_M_contig2809_9709_1) or (D_dichotoma_M_contig569_16451_1) or (D_dichotoma_M_contig430_13886_1) or (D_dichotoma_M_contig154_3817_1) or (D_dichotoma_M_contig1959_6044_1) or (D_dichotoma_M_contig1245_1927_1) or (D_dichotoma_M_contig430_13886_1 and D_dichotoma_M_contig1245_1927_1) or (D_dichotoma_M_contig1925_5891_1).
- 3-phospho-D-glycerate + ATP <-> 3-phospho-D-glyceroyl phosphate + ADP in the cytosol. ATP:3-phospho-D-glycerate 1-phosphotransferase, encoded by (D_dichotoma_M_contig159_4091_1) or (D_dichotoma_M_contig207_6650_1) or (D_dichotoma_M_contig544_16073_1) or (D_dichotoma_M_contig43_13864_1) or (D_dichotoma_M_contig1248_1940_1) or (D_dichotoma_M_contig2125_6986_1) or (D_dichotoma_M_contig2022_6435_1) or (D_dichotoma_M_contig1248_1938_1) or (D_dichotoma_M_contig1248_1940_1 and D_dichotoma_M_contig1248_1938_1 and D_dichotoma_M_contig1248_1939_1 and D_dichotoma_M_contig1248_1937_1) or (D_dichotoma_M_contig2022_6435_1 and D_dichotoma_M_contig43_13864_1) or (D_dichotoma_M_contig159_4091_1 and D_dichotoma_M_contig1708_4824_1) or (D_dichotoma_M_contig1248_1940_1 and D_dichotoma_M_contig1248_1938_1).
- 2-phospho-D-glycerate <-> phosphoenolpyruvate + H2O in the cytosol. 2-Phospho-D-glycerate hydro-lyase, encoded by (D_dichotoma_M_contig3076_10634_1) or (D_dichotoma_M_contig65_17428_1) or (D_dichotoma_M_contig259_8925_1) or (D_dichotoma_M_contig2030_6477_1).
- H+ + phosphoenolpyruvate + ADP -> pyruvate + ATP in the cytosol. ATP:pyruvate O2-phosphotransferase, encoded by (D_dichotoma_M_contig259_8924_1) or (D_dichotoma_M_contig1367_2730_1) or (D_dichotoma_M_contig100_86_1) or (D_dichotoma_M_contig412_13454_1) or (D_dichotoma_M_contig2034_6498_1).
- 2-phospho-D-glycerate <-> 3-phospho-D-glycerate in the cytosol. 2-Phospho-D-glycerate 2,3-phosphomutase, encoded by (D_dichotoma_M_contig277_9538_1) or (D_dichotoma_M_contig2072_6666_1) or (D_dichotoma_M_contig3_10387_1) or (D_dichotoma_M_contig102_259_1) or (D_dichotoma_M_contig408_13356_1) or (D_dichotoma_M_contig21_6850_1) or (D_dichotoma_M_contig708_17983_1) or (D_dichotoma_M_contig3658_12277_1) or (D_dichotoma_M_contig93_20045_1 and D_dichotoma_M_contig277_9538_1).
- ATP + β-D-fructofuranose 6-phosphate -> H+ + ADP + β-D-fructofuranose 1,6-bisphosphate in the cytosol. 6-phosphofructokinase, encoded by (D_dichotoma_M_contig1271_2103_1) or (D_dichotoma_M_contig2164_7173_1) or (D_dichotoma_M_contig90_19758_1) or (D_dichotoma_M_contig1271_2103_1 and D_dichotoma_M_contig90_19758_1) or (D_dichotoma_M_contig97_20383_1).